Pathway: Pentose and glucuronate interconversions - Lacticaseibacillus huelsenbergensis
KEGG pathway lhn00040
Organism: Lacticaseibacillus huelsenbergensis (Prokaryotes > Bacteria > Bacilli > Lacticaseibacillus)
Derived from the reference map by orthology, which does not show that the pathway is active here.
Only part of this genome's gene assignments is listed here.
Class: Metabolism > Carbohydrate metabolism

## Reactions
* beta-D-Glucuronoside => D-Glucuronate. H2O + beta-D-Glucuronoside <=> D-Glucuronate + Alcohol (R01478, EC 3.2.1.31). Catalysed by beta-glucuronidase: uidA (LHUE1_001118).
* D-Xylulose <=> D-Xylulose 5-phosphate. ATP + D-Xylulose <=> ADP + D-Xylulose 5-phosphate (R01639, EC 2.7.1.17). Catalysed by xylulokinase: xylB (LHUE1_001452).
* D-Glucose 1-phosphate => UDP-glucose. UTP + D-Glucose 1-phosphate <=> Diphosphate + UDP-glucose (R00289, EC 2.7.7.9). Catalysed by UTP--glucose-1-phosphate uridylyltransferase: galU (LHUE1_002140).
* D-Glucuronate <=> D-Fructuronate (R01482, EC 5.3.1.12). Catalysed by glucuronate isomerase: uxaC (LHUE1_001122).
* D-Mannonate <=> 2-Dehydro-3-deoxy-D-gluconate. D-Mannonate <=> 2-Dehydro-3-deoxy-D-gluconate + H2O (R05606, EC 4.2.1.8). Catalysed by mannonate dehydratase: uxuA (LHUE1_001123).
* D-Galacturonate <=> D-Tagaturonate (R01983, EC 5.3.1.12). Catalysed by glucuronate isomerase: uxaC.
* L-Xylulose 1-phosphate <=> Glycerone phosphate + Glycolaldehyde (R01785, EC 4.1.2.19). Catalysed by rhamnulose-1-phosphate aldolase: rhaD (LHUE1_000093), rhaD (LHUE1_000798).
* 5-Dehydro-4-deoxy-D-glucuronate <=> (4S)-4,6-Dihydroxy-2,5-dioxohexanoate (R04383, EC 5.3.1.17). Catalysed by 4-deoxy-L-threo-5-hexosulose-uronate ketol-isomerase: kduI (LHUE1_000826).
* 2-Dehydro-3-deoxy-D-gluconate <=> (4S)-4,6-Dihydroxy-2,5-dioxohexanoate. 2-Dehydro-3-deoxy-D-gluconate + NAD+ <=> (4S)-4,6-Dihydroxy-2,5-dioxohexanoate + NADH + H+ (R01542, EC 1.1.1.127). Catalysed by 2-dehydro-3-deoxy-D-gluconate 5-dehydrogenase: kduD (LHUE1_000827).
* D-Ribulose 5-phosphate <=> D-Xylulose 5-phosphate (R01529, EC 5.1.3.1). Catalysed by ribulose-phosphate 3-epimerase: rpe (LHUE1_000871), rpe (LHUE1_002657).
* D-Ribulose 1-phosphate <=> Glycerone phosphate + Glycolaldehyde (R12696, EC 4.1.2.17). Catalysed by L-fuculose-phosphate aldolase: LHUE1_001487.
* L-Ribulose 5-phosphate <=> D-Xylulose 5-phosphate (R05850, EC 5.1.3.4). Catalysed by L-ribulose-5-phosphate 4-epimerase: LHUE1_000875.
